# AC234520.1_FG003 targets

Organism: Zea mays
Source: PlantRegMap
Method: promoter scan with the factor's binding motif, no further support

Genes with the motif in their promoter (330):
GRMZM2G468140, GRMZM2G101596, GRMZM5G815154, GRMZM2G041714, GRMZM2G159908, GRMZM2G092256, GRMZM2G064437, GRMZM5G899151, GRMZM2G395114, GRMZM2G456441, GRMZM2G133311, GRMZM2G022625, GRMZM2G104741, GRMZM2G560551, GRMZM2G063544, GRMZM2G013619, GRMZM2G420899, GRMZM2G077278, GRMZM2G342655, GRMZM2G481799, GRMZM2G704239, GRMZM2G099466, GRMZM2G065622, GRMZM2G504906, GRMZM2G050166,
GRMZM2G300965, GRMZM2G421500, GRMZM2G016323, GRMZM2G123940, GRMZM2G034804, GRMZM2G147158, GRMZM2G005126, GRMZM2G075690, GRMZM2G128605, GRMZM5G838963, GRMZM2G135756, GRMZM2G048033, GRMZM2G452633, GRMZM2G039097, GRMZM5G830549, GRMZM2G012716, GRMZM2G373685, GRMZM2G455290, GRMZM2G148646, GRMZM2G005596, GRMZM2G475956, GRMZM2G333274, GRMZM2G008271, GRMZM5G883043, GRMZM2G161854,
GRMZM2G073219, GRMZM2G130927, GRMZM2G015542, GRMZM2G177132, GRMZM2G161255, AC211504.4_FG003, GRMZM2G135236, GRMZM2G054056, GRMZM2G068506, GRMZM2G156924, AC233922.1_FG005, AC203090.3_FG005, GRMZM2G117608, GRMZM2G043884, GRMZM2G311969, GRMZM2G110473, GRMZM2G174240, GRMZM2G004466, AC229993.1_FG009, GRMZM2G171428, GRMZM2G013625, GRMZM2G357806, GRMZM2G152007, GRMZM2G042278, GRMZM5G847707,
GRMZM2G061795, GRMZM2G137002, GRMZM2G082330, GRMZM2G086303, GRMZM2G093858, GRMZM2G415751, GRMZM2G009335, GRMZM2G064475, GRMZM2G003821, AC206285.3_FG005, GRMZM2G702819, GRMZM2G076634, GRMZM2G323456, GRMZM2G075253, GRMZM2G383594, GRMZM5G821482, GRMZM2G167686, GRMZM2G064050, GRMZM2G055507, GRMZM2G051458, GRMZM2G335685, GRMZM6G636055, GRMZM2G344967, GRMZM2G163572, GRMZM2G098912,
GRMZM2G089102, MIR167a, GRMZM2G057459, GRMZM2G702235, GRMZM2G539687, GRMZM2G120530, GRMZM2G094500, GRMZM2G045303, AC212287.4_FG002, GRMZM2G090163, GRMZM2G381520, GRMZM2G012434, GRMZM2G410812, AC212457.3_FG001, GRMZM2G063048, GRMZM2G455945, GRMZM2G017966, GRMZM2G425366, GRMZM2G702239, AC209062.3_FG002, GRMZM2G116491, GRMZM5G876811, GRMZM2G097726, GRMZM5G853950, GRMZM2G703281,
GRMZM5G803685, GRMZM5G844685, GRMZM2G015784, GRMZM2G052461, GRMZM2G056870, GRMZM2G018941, GRMZM2G052129, GRMZM2G024738, GRMZM2G054468, GRMZM5G822284, GRMZM2G450937, GRMZM2G058292, GRMZM2G125206, GRMZM2G074323, GRMZM2G149843, AC217376.3_FG001, GRMZM2G079100, GRMZM2G027665, GRMZM2G394684, GRMZM2G142924, GRMZM5G806435, GRMZM2G163671, GRMZM5G855014, GRMZM2G091020, AC233892.1_FG001,
GRMZM2G069500, GRMZM5G810061, GRMZM2G486868, GRMZM5G866271, GRMZM5G897342, GRMZM2G101841, GRMZM2G503606, GRMZM2G702968, GRMZM2G702170, GRMZM2G082916, GRMZM5G854199, GRMZM2G021794, GRMZM5G833593, GRMZM2G126586, GRMZM2G359786, GRMZM2G108589, GRMZM2G174236, GRMZM2G089949, GRMZM2G049351, GRMZM2G038394, GRMZM2G084473, GRMZM2G161827, GRMZM5G876160, GRMZM2G316389, AC200057.4_FG007,
GRMZM5G807267, GRMZM2G067591, GRMZM2G455817, GRMZM2G094535, GRMZM2G475168, GRMZM2G426506, GRMZM2G154558, GRMZM2G056501, GRMZM2G426415, GRMZM2G148133, GRMZM2G130095, GRMZM2G475867, GRMZM2G099427, GRMZM2G419542, GRMZM2G133631, GRMZM2G072052, GRMZM2G701112, GRMZM2G307440, GRMZM5G859187, GRMZM2G132607, GRMZM2G341405, GRMZM2G445163, GRMZM5G808596, GRMZM2G303752, GRMZM2G161852,
GRMZM2G459363, GRMZM2G452887, GRMZM2G077233, GRMZM5G850036, AC213779.3_FG009, GRMZM2G087040, GRMZM2G155252, GRMZM5G822449, GRMZM2G179147, GRMZM2G334917, GRMZM2G169481, GRMZM2G378872, GRMZM5G832651, GRMZM2G052666, GRMZM2G134230, GRMZM2G042084, AC198208.3_FG002, GRMZM5G805105, GRMZM2G093312, GRMZM2G055209, GRMZM2G039949, GRMZM2G702966, GRMZM2G701548, GRMZM2G083812, GRMZM2G125012,
GRMZM2G421680, GRMZM2G322220, GRMZM2G329901, GRMZM2G112914, AC210035.3_FG002, GRMZM5G863656, GRMZM2G077488, GRMZM2G015238, GRMZM2G173413, AC195207.2_FG002, GRMZM2G144610, GRMZM2G178803, AC199175.2_FG006, AC234180.1_FG004, GRMZM5G876450, AC191804.4_FG002, GRMZM5G807931, GRMZM2G064530, GRMZM2G069518, GRMZM2G164378, GRMZM2G011620, GRMZM2G401139, GRMZM2G325898, GRMZM2G098696, GRMZM2G057208,
GRMZM2G125052, GRMZM2G104505, GRMZM2G132084, GRMZM2G062245, GRMZM2G037135, GRMZM2G072205, GRMZM2G061016, GRMZM2G057885, GRMZM2G003558, GRMZM2G074162, GRMZM2G036720, GRMZM2G093999, GRMZM2G152836, GRMZM2G701571, GRMZM2G005955, AC198353.5_FG004, GRMZM2G084325, GRMZM2G116700, GRMZM2G063452, GRMZM2G133943, GRMZM2G119930, GRMZM2G421495, GRMZM2G010202, GRMZM2G140577, GRMZM2G170455,
AC202989.3_FG007, GRMZM2G437711, GRMZM2G040424, GRMZM2G158918, GRMZM5G891425, GRMZM2G061932, GRMZM2G104291, AC214437.4_FG001, GRMZM2G452170, GRMZM2G344311, GRMZM2G035298, GRMZM2G177046, GRMZM2G137964, GRMZM2G172883, GRMZM2G010356, GRMZM2G130034, GRMZM2G149836, GRMZM2G026020, GRMZM5G864001, GRMZM2G386229, GRMZM2G109472, AC191650.3_FG003, GRMZM2G161447, AC204710.4_FG003, AC210050.3_FG006,
GRMZM2G035726, GRMZM2G106690, AC209381.3_FG002, GRMZM2G024865, GRMZM5G848205, GRMZM2G164277, GRMZM2G118806, GRMZM2G463705, GRMZM2G016184, GRMZM2G129018, GRMZM2G035985, GRMZM2G076370, GRMZM2G077401, GRMZM2G403562, AC233889.1_FG003, GRMZM2G053236, GRMZM2G062718, GRMZM5G838579, GRMZM2G156486, GRMZM6G729818, GRMZM2G016727, GRMZM5G863385, GRMZM2G311961, GRMZM2G155329, GRMZM2G426275,
GRMZM2G050458, GRMZM2G013798, GRMZM2G093789, GRMZM2G114434, GRMZM2G016275

Family: G2-like
